Photosynthesis > photophosphorylation > ATP synthase complex > peripheral CF1 subcomplex > subunit alpha
Populus trichocarpa, MapMan bin assignment (PLAZA 5.0)

Identifier: 1.1.9.2.1
Parent bin: Photosynthesis > photophosphorylation > ATP synthase complex > peripheral CF1 subcomplex

Genes assigned to this bin (1):
- LOC127904140 (ATP synthase subunit alpha, chloroplastic)
